L-tryptophan degradation via kynurenine pathway in Pseudoduganella guangdongensis

Class: Amino-acid degradation. Proteins placed by automatic annotation (unreviewed entries).

Sub-pathway: L-kynurenine from L-tryptophan
Step 1 of 2: tryptophan 2,3-dioxygenase (EC 1.13.11.11). Genes: kynA (GTP41_13370, A0A6N9HHP7)
  L-tryptophan + O2 = N-formyl-L-kynurenine [RHEA:24536]
